Phosphonate and phosphinate metabolism - Oratosquilla oratoria (Japanese mantis shrimp)
KEGG pathway oot00440
Organism: Oratosquilla oratoria (Japanese mantis shrimp) (Eukaryotes > Animals > other Arthropods > Crustaceans)
Derived from the reference map by orthology, which does not show that the pathway is active here.
Only part of this genome's gene assignments is listed here.
Class: Metabolism > Metabolism of other amino acids

[Reactions]
2-Aminoethylphosphonate => CMP-2-aminoethylphosphonate. CTP + 2-Aminoethylphosphonate <=> Diphosphate + CMP-2-aminoethylphosphonate (R04247, EC 2.7.7.14). Catalysed by ethanolamine-phosphate cytidylyltransferase: Pect (143037970).
CMP-2-aminoethylphosphonate => Diacylglyceryl-2-aminoethylphosphonate. CMP-2-aminoethylphosphonate + 1,2-Diacyl-sn-glycerol <=> CMP + Diacylglyceryl-2-aminoethylphosphonate (R04920, EC 2.7.8.1). Catalysed by ethanolaminephosphotransferase: 143034006.
